Pathway: Homologous recombination - Thermocrinis ruber
KEGG pathway trd03440
Organism: Thermocrinis ruber (Prokaryotes > Bacteria > Aquificota > Thermocrinis)
Projected from a reference pathway through KEGG orthologs, so not all of it need apply to this organism.
Class: Genetic Information Processing > Replication and repair

[Genes]
  THERU_05240: single-stranded DNA exonuclease [K07462; EC 3.1.-.-]
  THERU_07875: single-stranded DNA-binding protein [K03111]
  THERU_03800: recombinase RecR [K06187]
  THERU_00565: protein RecA [K03553]
  THERU_00055: ATP-dependent DNA helicase RecG [K03655; EC 5.6.2.4]
  THERU_00605: DNA polymerase III subunit alpha [K02337; EC 2.7.7.7]
  THERU_07095: DNA polymerase III subunit beta [K02338; EC 2.7.7.7]
  THERU_07545: DNA polymerase III subunit gamma/tau [K02343; EC 2.7.7.7]
  THERU_04085: DNA polymerase III subunit delta [K02340; EC 2.7.7.7]
  THERU_07505: DNA polymerase III subunit delta' [K02341; EC 2.7.7.7]
  THERU_05510: exonuclease [K02342; EC 2.7.7.7]
  THERU_02130: primosomal protein N' [K04066; EC 5.6.2.4]
